One subsystem of EMBL GEMs Methylocella silvestris BL2, a genome-scale metabolic model of Methylocella silvestris BL2: 17 reactions and 13 genes.
The model file names no subsystems; reactions are grouped by the subsystem or pathway that their identifiers have in BiGG, VMH, KEGG or MetaCyc, so a group may be only a fragment of its pathway.

1. 3-hydroxyisobutyryl-CoA hydrolase, EC 3.1.2.4
   H2O + (S)-3-Hydroxyisobutyryl-CoA → CoA + H+ + 3-Hydroxy-2-methylpropanoate  (cytosol)

2. Acetolactate synthase, EC 2.2.1.6
   H+ + 2 Pyruvate → (S)-2-Acetolactate + CO2  (cytosol)
   Genes: WP_012591989.1 and WP_012591990.1

3. Ketol-acid reductoisomerase (2,3-dihydroxy-3-methylbutanoate), EC 1.1.1.86
   (R)-2,3-Dihydroxy-3-methylbutanoate + NADP+ ⇌ (S)-2-Acetolactate + H+ + NADPH  (cytosol)
   Genes: WP_012591991.1

4. Acyl CoA dehydrogenase  isobutyryl CoA, EC 1.3.99.2
   O2 + 2 Isobutyryl-CoA → 2 H2O + 2 2-Methylprop-2-enoyl-CoA  (cytosol)
   Genes: WP_012591661.1

5. Dihydroxy-acid dehydratase (2,3-dihydroxy-3-methylbutanoate), EC 4.2.1.9
   (R)-2,3-Dihydroxy-3-methylbutanoate → 3-Methyl-2-oxobutanoate + H2O  (cytosol)
   Genes: WP_012592210.1

6. 2-isopropylmalate synthase, EC 2.3.3.13
   3-Methyl-2-oxobutanoate + Acetyl-CoA + H2O → 3-Carboxy-3-hydroxy-4-methylpentanoate + CoA + H+  (cytosol)
   Genes: WP_012589189.1 or WP_012589724.1

7. 2-isopropylmalate hydratase, EC 4.2.1.33
   2-Isopropylmaleate + H2O ⇌ 3-Carboxy-3-hydroxy-4-methylpentanoate  (cytosol)
   Genes: WP_012589678.1 or (WP_012589678.1 and WP_012590186.1)

8. Valine transaminase, EC 2.6.1.6
   2-Oxoglutarate + L-Valine ⇌ 3-Methyl-2-oxobutanoate + L-Glutamate  (cytosol)
   Genes: WP_012591503.1

9. Isoleucine transaminase, EC 2.6.1.42
   2-Oxoglutarate + L-Isoleucine ⇌ (S)-3-Methyl-2-oxopentanoate + L-Glutamate  (cytosol)
   Genes: WP_012591503.1

10. Leucine transaminase (irreversible), EC 2.6.1.67
   4-Methyl-2-oxopentanoate + L-Glutamate → 2-Oxoglutarate + L-Leucine  (cytosol)
   Genes: WP_012591503.1

11. 3-isopropylmalate dehydrogenase, EC 1.1.1.85
   3-Carboxy-2-hydroxy-4-methylpentanoate + NAD+ → 3-Carboxy-4-methyl-2-oxopentanoate + H+ + NADH  (cytosol)
   Genes: WP_012592468.1

12. 2-Oxo-4-methyl-3-carboxypentanoate decarboxylation, EC 1.1.1.85
   3-Carboxy-4-methyl-2-oxopentanoate + H+ → 4-Methyl-2-oxopentanoate + CO2  (cytosol)
   Genes: none (spontaneous)

13. 3-isopropylmalate dehydratase, EC 4.2.1.33
   3-Carboxy-2-hydroxy-4-methylpentanoate ⇌ 2-Isopropylmaleate + H2O  (cytosol)
   Genes: WP_012589678.1 or (WP_012589678.1 and WP_012590186.1)

14. L-threonine deaminase, EC 4.3.1.19
   L-Threonine → 2-Oxobutanoate + Ammonium  (cytosol)
   Genes: WP_012590818.1 or WP_012590835.1

15. 2-aceto-2-hydroxybutanoate synthase, EC 2.2.1.6
   2-Oxobutanoate + H+ + Pyruvate → (S)-2-Aceto-2-hydroxybutanoate + CO2  (cytosol)
   Genes: WP_012591989.1 and WP_012591990.1

16. Ketol-acid reductoisomerase (2-Acetolactate), EC 1.1.1.86
   (S)-2-Aceto-2-hydroxybutanoate + H+ + NADPH ⇌ (R)-2,3-Dihydroxy-3-methylpentanoate + NADP+  (cytosol)
   Genes: WP_012591991.1

17. Dihydroxy-acid dehydratase (2,3-dihydroxy-3-methylpentanoate), EC 4.2.1.9
   (R)-2,3-Dihydroxy-3-methylpentanoate → (S)-3-Methyl-2-oxopentanoate + H2O  (cytosol)
   Genes: WP_012592210.1

Subsystem: Valine, leucine, and isoleucine metabolism